Peptidoglycan biosynthesis in Solobacterium moorei F0204

Class: Cell wall biogenesis. Proteins placed by automatic annotation (unreviewed entries).

Member: D-alanine--D-alanine ligase (EC 6.3.2.4). Genes: ddl (HMPREF9430_01534, E7MPQ2)
  2 D-alanine + ATP = D-alanyl-D-alanine + ADP + phosphate + H(+) [RHEA:11224]
Member: UDP-N-acetylmuramate dehydrogenase (EC 1.3.1.98). Genes: murB (HMPREF9430_01707, E7MPY2)
  UDP-N-acetyl-alpha-D-muramate + NADP(+) = UDP-N-acetyl-3-O-(1-carboxyvinyl)-alpha-D-glucosamine + NADPH + H(+) [RHEA:12248]
Member: UDP-N-acetylmuramoyl-L-alanine--D-glutamate ligase (EC 6.3.2.9). Genes: murD (HMPREF9430_00796, E7MMM9)
  UDP-N-acetyl-alpha-D-muramoyl-L-alanine + D-glutamate + ATP = UDP-N-acetyl-alpha-D-muramoyl-L-alanyl-D-glutamate + ADP + phosphate + H(+) [RHEA:16429]
Member: UDP-N-acetylglucosamine 1-carboxyvinyltransferase (EC 2.5.1.7). Genes: murA (HMPREF9430_01912, E7MQU4)
  phosphoenolpyruvate + UDP-N-acetyl-alpha-D-glucosamine = UDP-N-acetyl-3-O-(1-carboxyvinyl)-alpha-D-glucosamine + phosphate [RHEA:18681]
Member: UDP-N-acetylmuramate--L-alanine ligase (EC 6.3.2.8). Genes: murC (HMPREF9430_00615, E7MM52)
  UDP-N-acetyl-alpha-D-muramate + L-alanine + ATP = UDP-N-acetyl-alpha-D-muramoyl-L-alanine + ADP + phosphate + H(+) [RHEA:23372]
Member: phospho-N-acetylmuramoyl-pentapeptide-transferase (EC 2.7.8.13). Genes: mraY (HMPREF9430_00800, E7MMN3)
  UDP-N-acetyl-alpha-D-muramoyl-L-alanyl-gamma-D-glutamyl-meso-2,6-diaminopimeloyl-D-alanyl-D-alanine + di-trans,octa-cis-undecaprenyl phosphate = di-trans,octa-cis-undecaprenyl diphospho-N-acetyl-alpha-D-muramoyl-L-alanyl-D-glutamyl-meso-2,6-diaminopimeloyl-D-alanyl-D-alanine + UMP [RHEA:28386]
Member: undecaprenyldiphospho-muramoylpentapeptide beta-N-acetylglucosaminyltransferase (EC 2.4.1.227). Genes: murG (HMPREF9430_01708, E7MPY3)
  di-trans,octa-cis-undecaprenyl diphospho-N-acetyl-alpha-D-muramoyl-L-alanyl-D-glutamyl-meso-2,6-diaminopimeloyl-D-alanyl-D-alanine + UDP-N-acetyl-alpha-D-glucosamine = di-trans,octa-cis-undecaprenyl diphospho-[N-acetyl-alpha-D-glucosaminyl-(1->4)]-N-acetyl-alpha-D-muramoyl-L-alanyl-D-glutamyl-meso-2,6-diaminopimeloyl-D-alanyl-D-alanine + UDP + H(+) [RHEA:31227]
Member: lipid II isoglutaminyl synthase (glutamine-hydrolyzing) (EC 6.3.5.13); glutaminase (EC 3.5.1.2). Genes: gatD (HMPREF9430_01530, E7MPP8)
  beta-D-GlcNAc-(1->4)-Mur2Ac(oyl-L-Ala-gamma-D-Glu-L-Lys-D-Ala-D-Ala)-di-trans,octa-cis-undecaprenyl diphosphate + L-glutamine + ATP + H2O = beta-D-GlcNAc-(1->4)-Mur2Ac(oyl-L-Ala-D-isoglutaminyl-L-Lys-D-Ala-D-Ala)-di-trans,octa-cis-undecaprenyl diphosphate + L-glutamate + ADP + phosphate + H(+) [RHEA:57928]
  L-glutamine + H2O = L-glutamate + NH4(+) [RHEA:15889]
Member: lipid II isoglutaminyl synthase (glutamine-hydrolyzing) (EC 6.3.5.13). Genes: murT (HMPREF9430_01529, E7MPP7)
  beta-D-GlcNAc-(1->4)-Mur2Ac(oyl-L-Ala-gamma-D-Glu-L-Lys-D-Ala-D-Ala)-di-trans,octa-cis-undecaprenyl diphosphate + L-glutamine + ATP + H2O = beta-D-GlcNAc-(1->4)-Mur2Ac(oyl-L-Ala-D-isoglutaminyl-L-Lys-D-Ala-D-Ala)-di-trans,octa-cis-undecaprenyl diphosphate + L-glutamate + ADP + phosphate + H(+) [RHEA:57928]
  beta-D-GlcNAc-(1->4)-Mur2Ac(oyl-L-Ala-gamma-D-Glu-L-Lys-D-Ala-D-Ala)-di-trans,octa-cis-undecaprenyl diphosphate + ATP = beta-D-GlcNAc-(1->4)-Mur2Ac(oyl-L-Ala-gamma-D-O-P-Glu-L-Lys-D-Ala-D-Ala)-di-trans,octa-cis-undecaprenyl diphosphate + ADP [RHEA:59488]
  beta-D-GlcNAc-(1->4)-Mur2Ac(oyl-L-Ala-gamma-D-O-P-Glu-L-Lys-D-Ala-D-Ala)-di-trans,octa-cis-undecaprenyl diphosphate + NH4(+) = beta-D-GlcNAc-(1->4)-Mur2Ac(oyl-L-Ala-D-isoglutaminyl-L-Lys-D-Ala-D-Ala)-di-trans,octa-cis-undecaprenyl diphosphate + phosphate + H(+) [RHEA:57932]
Other members. Genes: murE (HMPREF9430_00587, E7MM24), HMPREF9430_01181 (E7MNR1), HMPREF9430_01971 (E7MQY2), HMPREF9430_01975 (E7MQY6)
